Detoxification

Organism: Capsicum annuum
Source: Plant Reactome R-CAN-9613003

Inferred computationally, by protein orthology, from the curated rice pathway; names of forms and residue numbers follow that pathway's proteins.

Part of: Metabolism and regulation
Sub-pathways:
- Reactive oxygen species (ROS) homeostasis

Members (sub-pathways included) (13): LOC107842480, LOC107847894, LOC107851235, LOC107865476, LOC107873096, LOC107873354, T459_00187, T459_03447, T459_15098, T459_16392, T459_19323, T459_29721, T459_34097
Oryza sativa Japonica Group genes: CPK13, CPK5, RBOHE, RBOHF